# Protein modification > phosphorylation > CMGC protein kinase superfamily > CDK protein kinase families > protein kinase (CDKF/CDK20)

Organism: Manihot esculenta
Source: MapMan bin assignment (MapMan store resource 540)

Genes assigned to this bin (1):
- LOC110611738 (cyclin-dependent kinase F-1)

Identifier: 18.4.3.1.6
Parent bin: Protein modification > phosphorylation > CMGC protein kinase superfamily > CDK protein kinase families
